Organism: Rahnella sikkimica. Proteins placed by automatic annotation (unreviewed entries).

Sub-pathway: ADP-L-glycero-beta-D-manno-heptose from D-glycero-beta-D-manno-heptose 7-phosphate
Step 1 of 4: D-glycero-beta-D-manno-heptose-7-phosphate kinase (EC 2.7.1.167); D-glycero-beta-D-manno-heptose 1-phosphate adenylyltransferase (EC 2.7.7.70). Genes: hldE (BV494_19980, A0A2L1UVU3)
  D-glycero-beta-D-manno-heptose 7-phosphate + ATP = D-glycero-beta-D-manno-heptose 1,7-bisphosphate + ADP + H(+) [RHEA:27473]
  D-glycero-beta-D-manno-heptose 1-phosphate + ATP + H(+) = ADP-D-glycero-beta-D-manno-heptose + diphosphate [RHEA:27465]
Step 4 of 4: ADP-glyceromanno-heptose 6-epimerase (EC 5.1.3.20). Genes: hldD (BV494_17300, A0A2L1UUK7)
  ADP-D-glycero-beta-D-manno-heptose = ADP-L-glycero-beta-D-manno-heptose [RHEA:17577]

Pathway: ADP-L-glycero-beta-D-manno-heptose biosynthesis (nucleotide-sugar biosynthesis) in Rahnella sikkimica.
